FMN biosynthesis in Hymenobacter rubripertinctus

Class: Cofactor biosynthesis. Proteins placed by automatic annotation (unreviewed entries).

Sub-pathway: FMN from riboflavin (ATP route)
Step 1 of 1: riboflavin kinase (EC 2.7.1.26); FAD synthase (EC 2.7.7.2). Genes: D0T11_05855 (A0A418R492)
  riboflavin + ATP = FMN + ADP + H(+) [RHEA:14357]
  FMN + ATP + H(+) = FAD + diphosphate [RHEA:17237]
